Organism: Massilia violaceinigra. Proteins placed by automatic annotation (unreviewed entries).

Sub-pathway: CO(2) and NH(3) from urea (urease route)
Step 1 of 1: urease (EC 3.5.1.5). Genes: ureC (CR152_22475, A0A2D2DPQ9), ureA (CR152_22465, A0A2D2DPS6), ureB (CR152_22470, A0A2D2DVR2)
  urea + 2 H2O + H(+) = hydrogencarbonate + 2 NH4(+) [RHEA:20557]

Pathway: urea degradation (nitrogen metabolism) in Massilia violaceinigra.
